sphingolipid biosynthesis (plants)

Organism: Carica papaya
Source: PapayaCyc enzyme list, placed on PMN pathways by enzyme name (computationally predicted pathway/genome database)

Identifier: PWY-5129
Synonyms: ceramide biosynthesis (plants)
Pathway class: Sphingolipid Biosynthesis
Evidence in the reference record: computational

Summary (from the reference record of this pathway):
General Background Sphingolipids are ubiquitous components of eukaryotic cells. They are composed of a long-chain base (amino alcohol), an amide linked fatty acyl chain, and a polar head. The predominant long-chain bases in plants are C18 amino alcohols, with sphinganine, 4-hydroxysphinganine, and 4-hydroxy-8-sphingenine being the prevalent long-chain bases. Whilst, the prevalent long-chain bases of many mammalian sphingolipids, sphingosine (4-sphingenine), is found only in trace amounts in plants. The predominant fatty acyl chains in plants are alpha-hydroxy fatty acids, with saturated C22 to C26 hydroxy fatty acyl chains, especially 2-hydroxylignoceric acid, are the most common ones. Ceramide (without a polar head group), glucosylceramide, and derivatives of inositolphosphorylceramide are the predominant plant sphingolipids. Sphingomyelin, which has phosphocholine as the polar head group and is the major phosphosphingolipid in animals, has not been detected in plants. On the other hand, yeast contains exclusively inositolphosphorylceramides. Species- and tissue-specific diversity of the long-chain base and fatty acyl chain exists in plant glucosylceramides. In general, seed glucosylceramides are enriched with dihydroxy long-chain bases and C16 to C20 saturated hydroxy fatty acids. In contrast, leaves are enriched with trihydroxy long-chain bases and very long-chain (C20 to C26) saturated and monoenoic hydroxy fatty acids. Monoenoic hydroxyl fatty acids are predominantly found in glucosylceramides from cold hardy crops and Arabidopsis. It is estimated that sphingolipids account for up to 10% of total lipids in plants. Glucosylceramide is the major sphingolipid. It is a significant lipid component of the plant cell plasma and tonoplast. While our knowledge of sphingolipid functions are mainly learned from studies in mammals and yeast, plant sphingolipids are thought to serve as membrane structural components and signal molecules. About This Pathway Two mechanisms were shown for ceramide formation via condensation of a fatty acyl group with the amino group of a long chain base. One utilizes acyl-CoAs and is catalyzed by sphinganine N-acyltransferase, the other uses free fatty acids by ceramide synthase. The sphinganine N-acyltransferase route is most likely the major route in plants. The relative activity of sphinganine N-acyltransferase using acyl-CoA of varying chain length from 16 to 24 carbons parallel the distribution of fatty acyl chains in glucosylceramides from different plant sources. It suggests that sphinganine N-acyltransferase plays a key role in determining the respective acyl chain composition of naturally occurring plant glucosylceramides. Although hydroxylation of the long chain base can occur with free sphinganine, hydroxylation and desaturation of long chain bases, as well as alpha-hydroxylation of fatty acyl chains, occur primarily after the formation of ceramides.

Steps:
1. H+ + L-serine + palmitoyl-CoA => CO2 + 3-dehydrosphinganine + coenzyme A (EC 2.3.1.50; SERINE-C-PALMITOYLTRANSFERASE-RXN)
   enzyme: serine palmitoyltransferase, encoded by EVM.TU.SUPERCONTIG_7.65, EVM.TU.SUPERCONTIG_7.66, EVM.TU.SUPERCONTIG_7.67, EVM.TU.SUPERCONTIG_70.85
2. 3-dehydrosphinganine + NADPH + H+ => sphinganine + NADP+ (EC 1.1.1.102; 3-DEHYDROSPHINGANINE-REDUCTASE-RXN)
   enzyme: 3-dehydrosphinganine reductase, encoded by EVM.TU.SUPERCONTIG_6.381
   enzyme: 3-ketodihydrosphingosine reductase, encoded by EVM.TU.SUPERCONTIG_125.28
3. sphinganine + an acyl-CoA => a dihydroceramide + coenzyme A + H+ (EC 2.3.1.24; RXN-7792)
   no enzyme is linked to this step in the database
4. a dihydroceramide + a sterol 3-glucoside => a β-D-glucosyl-N-acylsphinganine + a sterol (EC 2.4.1; RXN-7801)
   no enzyme is linked to this step in the database
5. UDP-α-D-glucose + a dihydroceramide => a β-D-glucosyl-N-acylsphinganine + UDP + H+ (EC 2.4.1.80; RXN-7793)
   enzyme: Ceramide glucosyltransferase, encoded by EVM.TU.SUPERCONTIG_40.95
   follows step 3
6. a β-D-glucosyl-N-acylsphinganine + dioxygen + 2 ferrocytochrome b5 + 2 H+ => a β-D-glucosyl-N-acylsphingosine + 2 ferricytochrome b5 + 2 H2O (EC 1.14.19.17; RXN-11341)
   no enzyme is linked to this step in the database
   follows step 4
7. a dihydroceramide + dioxygen + 2 ferrocytochrome b5 + 2 H+ => a (C18)-phytoceramide + H2O + 2 ferricytochrome b5 (EC 1.14.18.5; RXN-14250)
   enzyme: sphingolipid 4-monooxygenase, encoded by EVM.TU.SUPERCONTIG_26.131, EVM.TU.SUPERCONTIG_26.133, EVM.TU.SUPERCONTIG_128.15
   follows step 3
8. a (C18)-phytoceramide + dioxygen + 2 ferrocytochrome b5 + 2 H+ => an (8E)-4-hydroxysphing-8-enine ceramide + 2 ferricytochrome b5 + 2 H2O (EC 1.14.19.29; RXN-7798)
   enzyme: ceramide II desaturase, encoded by EVM.TU.SUPERCONTIG_7.179
9. a dihydroceramide + ATP => a dihydroceramide 1-phosphate + ADP + H+ (EC 2.7.1.138; RXN-7799)
   enzyme: Ceramide kinase, encoded by EVM.TU.SUPERCONTIG_248.6, EVM.TU.SUPERCONTIG_13.271
   follows step 3
10. a dihydroceramide + dioxygen + 2 ferrocytochrome b5 + 2 H+ => a (2'R)-2'-hydroxydihydroceramide + 2 ferricytochrome b5 + H2O (EC 1.14.18.7; RXN-7796)
   no enzyme is linked to this step in the database
   follows step 3
11. a 1-phosphatidyl-1D-myo-inositol + a dihydroceramide => an inositol phosphodihydroceramide + a 1,2-diacyl-sn-glycerol (EC 2.7.1; RXN-7795)
   enzyme: inositolphosphorylceramide synthase, encoded by EVM.TU.SUPERCONTIG_56.76, EVM.TU.SUPERCONTIG_112.97
   follows step 3
12. sphinganine + ATP => H+ + sphinganine 1-phosphate + ADP (EC 2.7.1.91; SPHINGANINE-KINASE-RXN)
   enzyme: sphinganine kinase, encoded by EVM.TU.SUPERCONTIG_1170.1
   follows step 2
13. sphinganine + dioxygen + 2 ferrocytochrome b5 + 2 H+ => phytosphingosine + H2O + 2 ferricytochrome b5 (EC 1.14.18.5; RXN3O-1380)
   no enzyme is linked to this step in the database
   follows step 2

Genes (16): EVM.TU.SUPERCONTIG_7.65, EVM.TU.SUPERCONTIG_7.66, EVM.TU.SUPERCONTIG_7.67, EVM.TU.SUPERCONTIG_70.85, EVM.TU.SUPERCONTIG_6.381, EVM.TU.SUPERCONTIG_125.28, EVM.TU.SUPERCONTIG_40.95, EVM.TU.SUPERCONTIG_26.131, EVM.TU.SUPERCONTIG_26.133, EVM.TU.SUPERCONTIG_128.15, EVM.TU.SUPERCONTIG_7.179, EVM.TU.SUPERCONTIG_248.6, EVM.TU.SUPERCONTIG_13.271, EVM.TU.SUPERCONTIG_56.76, EVM.TU.SUPERCONTIG_112.97, EVM.TU.SUPERCONTIG_1170.1
